Integrated stress response (ISR) signaling pathway - Alteromonas stellipolaris R10SW13
KEGG pathway aaw04156
Organism: Alteromonas stellipolaris R10SW13 (Prokaryotes > Bacteria > other Gammaproteobacteria > Alteromonas)
The steps and any description are KEGG's general ones. This genome's genes are matched to them by orthology.
Class: Cellular Processes > Cell growth and death

Genes:
- AVL56_13020: molecular chaperone HtpG [K04079]
- AVL56_04425: tRNA-Met [K14230]
- AVL56_07915: tRNA-Met [K14230]
- AVL56_11345: tRNA-Met [K14230]
- AVL56_11350: tRNA-Met [K14230]
- dnaK (AVL56_08065): molecular chaperone DnaK [K04043]
- groEL (AVL56_18960): molecular chaperone GroEL [K04077; EC 5.6.1.7]
